Protoheme biosynthesis in Cryobacterium frigoriphilum

Class: Porphyrin-containing compound metabolism. Proteins placed by automatic annotation (unreviewed entries).

Member: coproporphyrinogen III oxidase (coproporphyrin-forming) (EC 1.3.3.15). Genes: hemG (E3T55_12910, A0A4R8ZYG8)
  coproporphyrinogen III + 3 O2 = coproporphyrin III + 3 H2O2 [RHEA:43436]
Member: coproporphyrin ferrochelatase (EC 4.99.1.9). Genes: cpfC (E3T55_10555, A0A4R9A0C0)
  Fe-coproporphyrin III + 2 H(+) = coproporphyrin III + Fe(2+) [RHEA:49572]
